Non-phosphorylated Entner-Doudoroff pathway in Anaerocolumna cellulosilytica SN021

Genome GCF_014218335.1 (Clostridia); 7 of 11 orthologous groups present.

- Gdh, Glucose 1-dehydrogenase (COG1063; EC 1.1.1.47): acsn021_RS00675 (WP_184093026.1, 353 aa), acsn021_RS03410 (WP_184095201.1, 401 aa), acsn021_RS03415 (WP_184095199.1, 337 aa), acsn021_RS10855 (WP_184089664.1, 401 aa)
- Gld, Glucose 1-dehydrogenase (COG2303; EC 1.1.5.9): acsn021_RS09365 (WP_184091130.1, 569 aa)
- Gnl, Gluconolactonase (COG3386; EC 3.1.1.17): acsn021_RS03760 (WP_184095565.1, 489 aa)
- GntF, Gluconate kinase (COG1070; EC 2.7.1.12): acsn021_RS10825 (WP_184090084.1, 467 aa), acsn021_RS14745 (WP_184094274.1, 471 aa), acsn021_RS18945 (WP_184091526.1, 491 aa)
- Gad, Gluconate dehydratase (COG4948; EC 4.2.1.39): acsn021_RS04225 (WP_184090155.1, 371 aa), acsn021_RS04235 (WP_184090161.1, 361 aa)
- CutA, Glyceraldehyde dehydrogenase large chain (COG1529; EC 1.2.99.8): acsn021_RS07110 (WP_184092515.1, 870 aa)
- CutC, Glyceraldehyde dehydrogenase small chain (COG2080; EC 1.2.99.8): acsn021_RS07110 (WP_184092515.1, 870 aa)
Not found in this genome: GntK (COG3265), CutB (COG1319), GckA (COG2379), GarK (COG1929)
